# Biotin metabolism - Fusobacterium necrophorum subsp. funduliforme
KEGG pathway fnf00780
Organism: Fusobacterium necrophorum subsp. funduliforme (Prokaryotes > Bacteria > Fusobacteriota > Fusobacterium)
Projected from a reference pathway through KEGG orthologs, so not all of it need apply to this organism.
Class: Metabolism > Metabolism of cofactors and vitamins

[Biotin biosynthesis, pimeloyl-ACP/CoA => biotin (module M00123, complete in this genome)]
1. Pimeloyl-[acyl-carrier protein] => 8-Amino-7-oxononanoate. Pimeloyl-[acyl-carrier protein] + L-Alanine <=> 8-Amino-7-oxononanoate + Acyl-carrier protein + CO2 (R10124, EC 2.3.1.47). Catalysed by 8-amino-7-oxononanoate synthase: BSQ88_06860.
2. New starting compound: Pimeloyl-CoA => 8-Amino-7-oxononanoate. Pimeloyl-CoA + L-Alanine <=> 8-Amino-7-oxononanoate + CoA + CO2 (R03210, EC 2.3.1.47). Catalysed by 8-amino-7-oxononanoate synthase: BSQ88_06860.
3. 8-Amino-7-oxononanoate => 7,8-Diaminononanoate. S-Adenosyl-L-methionine + 8-Amino-7-oxononanoate <=> S-Adenosyl-4-methylthio-2-oxobutanoate + 7,8-Diaminononanoate (R03231, EC 2.6.1.62). Catalysed by adenosylmethionine---8-amino-7-oxononanoate aminotransferase: bioA (BSQ88_06905).
4. 7,8-Diaminononanoate => Dethiobiotin. ATP + 7,8-Diaminononanoate + CO2 <=> ADP + Orthophosphate + Dethiobiotin (R03182, EC 6.3.3.3). Catalysed by dethiobiotin synthetase: bioD (BSQ88_06910).
5. Dethiobiotin => Biotin. Dethiobiotin + Sulfur donor + 2 S-Adenosyl-L-methionine + 2 e- + 2 H+ <=> Biotin + 2 L-Methionine + 2 5'-Deoxyadenosine (R01078, EC 2.8.1.6). Catalysed by biotin synthase: bioB (BSQ88_06915), hydE (BSQ88_07100).

[Pimeloyl-ACP biosynthesis, BioC-BioH pathway, malonyl-ACP => pimeloyl-ACP (module M00572, partly present)]
1. Malonyl-[acyl-carrier protein] => Malonyl-[acp] methyl ester. S-Adenosyl-L-methionine + Malonyl-[acyl-carrier protein] <=> S-Adenosyl-L-homocysteine + Malonyl-[acp] methyl ester (R09543, EC 2.1.1.197). Catalysed by malonyl-CoA O-methyltransferase: BSQ88_06870.
2. Malonyl-[acp] methyl ester => 3-Ketoglutaryl-[acp] methyl ester. Malonyl-[acp] methyl ester + Malonyl-[acyl-carrier protein] <=> 3-Ketoglutaryl-[acp] methyl ester + CO2 + Acyl-carrier protein (R10115, EC 2.3.1.179). Catalysed by 3-oxoacyl-[acyl-carrier-protein] synthase II: fabF (BSQ88_01540).
3. 3-Ketoglutaryl-[acp] methyl ester => 3-Hydroxyglutaryl-[acp] methyl ester. 3-Ketoglutaryl-[acp] methyl ester + NADPH + H+ <=> 3-Hydroxyglutaryl-[acp] methyl ester + NADP+ (R10116, EC 1.1.1.100). Catalysed by 3-oxoacyl-[acyl-carrier protein] reductase: fabG (BSQ88_04230).
4. 3-Hydroxyglutaryl-[acp] methyl ester => Enoylglutaryl-[acp] methyl ester. 3-Hydroxyglutaryl-[acp] methyl ester <=> Enoylglutaryl-[acp] methyl ester + H2O (R10117, EC 4.2.1.59). Catalysed by 3-hydroxyacyl-[acyl-carrier-protein] dehydratase: fabZ (BSQ88_05855).
5. Enoylglutaryl-[acp] methyl ester => Glutaryl-[acp] methyl ester. Reaction R10118. No gene is listed for this step.
6. Glutaryl-[acp] methyl ester => 3-Ketopimeloyl-[acp] methyl ester. Glutaryl-[acp] methyl ester + Malonyl-[acyl-carrier protein] <=> 3-Ketopimeloyl-[acp] methyl ester + CO2 + Acyl-carrier protein (R10119, EC 2.3.1.179). Catalysed by 3-oxoacyl-[acyl-carrier-protein] synthase II: fabF.
7. 3-Ketopimeloyl-[acp] methyl ester => 3-Hydroxypimeloyl-[acp] methyl ester. 3-Ketopimeloyl-[acp] methyl ester + NADPH + H+ <=> 3-Hydroxypimeloyl-[acp] methyl ester + NADP+ (R10120, EC 1.1.1.100). Catalysed by 3-oxoacyl-[acyl-carrier protein] reductase: fabG.
8. 3-Hydroxypimeloyl-[acp] methyl ester => Enoylpimeloyl-[acp] methyl ester. 3-Hydroxypimeloyl-[acp] methyl ester <=> Enoylpimeloyl-[acp] methyl ester + H2O (R10121, EC 4.2.1.59). Catalysed by 3-hydroxyacyl-[acyl-carrier-protein] dehydratase: fabZ.
9. Enoylpimeloyl-[acp] methyl ester => Pimeloyl-[acyl-carrier protein] methyl ester. Reaction R10122. No gene is listed for this step.
10. Pimeloyl-[acyl-carrier protein] methyl ester => Pimeloyl-[acyl-carrier protein]. Pimeloyl-[acyl-carrier protein] methyl ester + H2O <=> Pimeloyl-[acyl-carrier protein] + Methanol (R09725, EC 3.1.1.85). Catalysed by pimeloyl-[acyl-carrier protein] methyl ester esterase: BSQ88_06865.

[Further reactions]
8-Amino-7-(carboxyamino)nonanoate => Dethiobiotin. 8-Amino-7-(carboxyamino)nonanoate + ATP <=> Dethiobiotin + ADP + Orthophosphate (R12934, EC 6.3.3.3). Catalysed by dethiobiotin synthetase: bioD.
Biotin => Biotinyl-5'-AMP. ATP + Biotin <=> Diphosphate + Biotinyl-5'-AMP (R01074, EC 6.3.4.15). Catalysed by BirA family transcriptional regulator, biotin operon repressor / biotin---[acetyl-CoA-carboxylase] ligase: BSQ88_06920.
Biotinyl-5'-AMP => Holo-[carboxylase]. Biotinyl-5'-AMP + Apo-[carboxylase] <=> AMP + Holo-[carboxylase] (R05145, EC 6.3.4.15). Catalysed by BirA family transcriptional regulator, biotin operon repressor / biotin---[acetyl-CoA-carboxylase] ligase: BSQ88_06920.

[Modules complete in this genome]
Biotin biosynthesis, pimeloyl-ACP/CoA => biotin (M00123)
